Organism: Lacibacter sediminis. Proteins placed by automatic annotation (unreviewed entries).

Member: dTDP-4-dehydrorhamnose 3,5-epimerase (EC 5.1.3.13). Genes: rfbC (H4075_06305, A0A7G5XK03)
  dTDP-4-dehydro-6-deoxy-alpha-D-glucose = dTDP-4-dehydro-beta-L-rhamnose [RHEA:16969]
Member: dTDP-4-dehydrorhamnose reductase (EC 1.1.1.133). Genes: rfbD (H4075_06310, A0A7G5XK04), H4075_09115 (A0A7G5XLG0)
  dTDP-beta-L-rhamnose + NADP(+) = dTDP-4-dehydro-beta-L-rhamnose + NADPH + H(+) [RHEA:21796]

Pathway: dTDP-L-rhamnose biosynthesis (carbohydrate biosynthesis) in Lacibacter sediminis.
